Primary bile acid biosynthesis in unclassified Clostridium (metagenomic species pangenome msp_1677)
Subsystem of Gut microbiome atlas model msp_1677, a genome-scale metabolic model of unclassified Clostridium (metagenomic species pangenome msp_1677). It holds 4 reactions.
The model file names no subsystems; reactions are grouped by the subsystem or pathway that their identifiers have in BiGG, VMH, KEGG or MetaCyc, so a group may be only a fragment of its pathway.

1. Taurocholate amidohydrolase, EC 3.5.1.24
   H2O + Taurocholate <=> Taurine + Cholate  (cytosol)

2. chenodeoxycholoyltaurine amidohydrolase, EC 3.5.1.24, 3.5.1.74
   H2O + Taurochenodeoxycholate <=> Taurine + Chenodiol  (cytosol)

3. Glycochenodeoxycholate amidohydrolase, EC 3.5.1.24
   H2O + Glycochenodeoxycholate <=> Glycine + Chenodiol  (cytosol)

4. Glycocholate amidohydrolase, EC 3.5.1.24
   H2O + Glycocholate <=> Glycine + Cholate  (cytosol)